A KEGG organism pathway
Organism: Serratia inhibens (Prokaryotes > Bacteria > Enterobacteria > Serratia)
Projected from a reference pathway through KEGG orthologs, so not all of it need apply to this organism.

## Genes
* mraY (Q5A_003285): phospho-N-acetylmuramoyl-pentapeptide-transferase [K01000; EC 2.7.8.13]
* dadX (Q5A_014335): Alanine racemase, catabolic [K01775; EC 5.1.1.1]
* alr (Q5A_023210): Alanine racemase, biosynthetic [K01775; EC 5.1.1.1]
* ddl_1 (Q5A_003310): D-alanine--D-alanine ligase [K01921; EC 6.3.2.4]
* ddlA (Q5A_006870): D-alanine--D-alanine ligase A [K01921; EC 6.3.2.4]
* murF (Q5A_003280): UDP-N-acetylmuramoyl-tripeptide--D-alanyl-D-alanine ligase [K01929; EC 6.3.2.10]
* murG (Q5A_003300): UDP-N-acetylglucosamine--N-acetylmuramyl-(pentapeptide) pyrophosphoryl-undecaprenol N-acetylglucosamine transferase [K02563; EC 2.4.1.227]
* ddpX (Q5A_012090): zinc D-Ala-D-Ala dipeptidase [K08641; EC 3.4.13.22]

This pathway is Vancomycin resistance - Serratia inhibens.
KEGG pathway sply01502
Class: Human Diseases > Drug resistance: antimicrobial
